KEGG_SPHINGOLIPID_DELTA-4_DESATURASE
Populus trichocarpa, PlantGSEA

sphingolipid delta-4 desaturase

Genes (1):
- Potri.011G050800
